KDO(2)-lipid A biosynthesis in Sphingorhabdus pulchriflava

Class: Glycolipid biosynthesis. Proteins placed by automatic annotation (unreviewed entries).

Other members. Genes: acpP (DXH95_09050, A0A371BJC7)
